Urea cycle in Bosea thiooxidans DSM 9653
Subsystem of AGORA2 Bosea thiooxidans DSM 9653, a genome-scale metabolic model of Bosea thiooxidans DSM 9653, version 2.01. It holds 7 reactions and 11 genes.

1. N-acetylglutamate synthase, EC 2.3.1.1
   Acetyl-CoA + L-glutamate => N-acetyl-L-glutamate(2-) + CoA + H+  (cytosol)
   Genes: B5Y19_RS04205

2. Acetylornithine deacetylase, reversible, EC 3.5.1.14, 3.5.1.16
   N(2)-acetyl-L-ornithine + H2O <=> Acetate + Ornithine  (cytosol)
   Genes: B5Y19_RS09945 or B5Y19_RS11810 or B5Y19_RS08975 or B5Y19_RS13360 or B5Y19_RS24125

3. ornithine carbamoyltransferase, EC 2.1.3.3
   Carbamoyl phosphate + Ornithine <=> L-citrulline + H+ + phosphate  (cytosol)
   Genes: B5Y19_RS24115

4. N-acetyl-g-glutamyl-phosphate reductase, EC 1.2.1.38
   2-acetamido-5-oxopentanoate + NADP+ + phosphate <=> N-acetyl-L-gamma-glutamyl phosphate(3-) + H+ + NADPH  (cytosol)
   Genes: B5Y19_RS18680

5. Arginase, EC 3.5.3.1
   L-arginine + H2O => Ornithine + Urea  (cytosol)
   Genes: B5Y19_RS22340

6. L-Glutamate 5-Semialdehyde Dehydratase (Spontaneous)
   L-Glutamate 5-semialdehyde => 1-Pyrroline-5-carboxylate + H2O + H+  (cytosol)

7. Spermidine Synthase, EC 2.5.1.16
   S-Adenosylmethioninamine + Putrescine => 5-Methylthioadenosine + H+ + Spermidine  (cytosol)
   Genes: B5Y19_RS17110 or B5Y19_RS12110